MapMan bin: Chromatin organisation > nucleosome remodeling > CHD chromatin remodeling activities
Species: Miscanthus sinensis
Database: MapMan bin assignment (PLAZA 5.0)
Identifier: 12.4.7
Parent bin: Chromatin organisation > nucleosome remodeling
Child terms with annotated genes: Chromatin organisation > nucleosome remodeling > CHD chromatin remodeling activities > CHD1-type chromatin remodeling factor (CHR5) (2); Chromatin organisation > nucleosome remodeling > CHD chromatin remodeling activities > CHD3-type chromatin remodeling factor (PKL/PKR) (2)

Chromatin organisation > nucleosome remodeling > CHD chromatin remodeling activities > CHD1-type chromatin remodeling factor (CHR5) (2):
- Misin04G384200
- MisinT211300

Chromatin organisation > nucleosome remodeling > CHD chromatin remodeling activities > CHD3-type chromatin remodeling factor (PKL/PKR) (2):
- Misin18G071900
- Misin19G074900
